Organism: Xylaria hypoxylon. Proteins placed by automatic annotation (unreviewed entries).

Other members. Genes: E0Z10_g8616 (A0A4Z0Y7P7), E0Z10_g6932 (A0A4Z0YC94), E0Z10_g5128 (A0A4Z0YH47), E0Z10_g8431 (A0A4Z0YP19), E0Z10_g6759 (A0A4Z0YPN0), E0Z10_g2608 (A0A4Z0YQD8), E0Z10_g1922 (A0A4Z0YR68), E0Z10_g1758 (A0A4Z0YRM0), E0Z10_g7233 (A0A4Z0YVN6), E0Z10_g673 (A0A4Z0YVZ0), E0Z10_g6158 (A0A4Z0YZ81), E0Z10_g1895 (A0A4Z0Z3W3), E0Z10_g3684 (A0A4Z0Z929), E0Z10_g1361 (A0A4Z0ZCS8), E0Z10_g2116 (A0A4Z0ZD71), E0Z10_g1195 (A0A4Z0ZD74), E0Z10_g939 (A0A4Z0ZG75)

Pathway: protein ubiquitination (protein modification) in Xylaria hypoxylon.
